A KEGG organism pathway
Organism: Lysobacter yananisis (Prokaryotes > Bacteria > other Gammaproteobacteria > Lysobacter)
Derived from the reference map by orthology, which does not show that the pathway is active here.

## Reaction sequence 1 (genes listed for only part of it)
Step 1: Acetyl-CoA <=> Acetoacetyl-CoA. 2 Acetyl-CoA <=> CoA + Acetoacetyl-CoA (R00238, EC 2.3.1.9). Catalysed by acetyl-CoA C-acetyltransferase: RDV84_08195, RDV84_22275.
Step 2: Acetoacetyl-CoA + Acetyl-CoA => (S)-3-Hydroxy-3-methylglutaryl-CoA. Reaction R01978. No gene is listed for this step.
Step 3: (S)-3-Hydroxy-3-methylglutaryl-CoA => Acetoacetate + Acetyl-CoA. (S)-3-Hydroxy-3-methylglutaryl-CoA <=> Acetyl-CoA + Acetoacetate (R01360, EC 4.1.3.4). Catalysed by hydroxymethylglutaryl-CoA lyase: RDV84_22375.
Step 4: Acetoacetate <=> (R)-3-Hydroxybutanoate. (R)-3-Hydroxybutanoate + NAD+ <=> Acetoacetate + NADH + H+ (R01361, EC 1.1.1.30). Catalysed by 3-hydroxybutyrate dehydrogenase: RDV84_00455.
Step 5: From the product of step 3: Acetoacetate => Acetone. Reaction R01366. No gene is listed for this step.

## Further reactions
* Acetoacetate <=> Acetoacetyl-CoA. Succinyl-CoA + Acetoacetate <=> Succinate + Acetoacetyl-CoA (R00410, EC 2.8.3.5). Catalysed by 3-oxoacid CoA-transferase subunit A: RDV84_11880; 3-oxoacid CoA-transferase subunit B: RDV84_11885.
* Succinate <=> Fumarate. Quinone + Succinate <=> Hydroquinone + Fumarate (R02164, EC 1.3.5.1). Catalysed by succinate dehydrogenase flavoprotein subunit: sdhA (RDV84_17250); succinate dehydrogenase iron-sulfur subunit: RDV84_17255; succinate dehydrogenase cytochrome b subunit: sdhC (RDV84_17240); succinate dehydrogenase membrane anchor subunit: sdhD (RDV84_17245).
* Pyruvate => (S)-2-Acetolactate. (S)-2-Acetolactate + CO2 <=> 2 Pyruvate (R00226, EC 2.2.1.6). Catalysed by acetolactate synthase I/II/III large subunit: ilvG (RDV84_02425), RDV84_23415; acetolactate synthase II small subunit: RDV84_02430.
* Crotonoyl-CoA => Butanoyl-CoA. Butanoyl-CoA + NAD+ <=> Crotonoyl-CoA + NADH + H+ (R01171, EC 1.3.1.44). Catalysed by enoyl-[acyl-carrier protein] reductase / trans-2-enoyl-CoA reductase (NAD+): RDV84_03760.
* Crotonoyl-CoA <=> (S)-3-Hydroxybutanoyl-CoA. (S)-3-Hydroxybutanoyl-CoA <=> Crotonoyl-CoA + H2O (R03026, EC 4.2.1.150, 4.2.1.17). Catalysed by short-chain-enoyl-CoA hydratase: RDV84_16095; 3-hydroxyacyl-CoA dehydrogenase / enoyl-CoA hydratase / 3-hydroxybutyryl-CoA epimerase: RDV84_23595.
* (S)-3-Hydroxybutanoyl-CoA <=> Acetoacetyl-CoA. (S)-3-Hydroxybutanoyl-CoA + NAD+ <=> Acetoacetyl-CoA + NADH + H+ (R01975, EC 1.1.1.35). Catalysed by 3-hydroxyacyl-CoA dehydrogenase / enoyl-CoA hydratase / 3-hydroxybutyryl-CoA epimerase: RDV84_23595; 3-hydroxyacyl-CoA dehydrogenase: RDV84_17860.
* (S)-3-Hydroxybutanoyl-CoA <=> (R)-3-Hydroxybutanoyl-CoA (R03276, EC 5.1.2.3). Catalysed by 3-hydroxyacyl-CoA dehydrogenase / enoyl-CoA hydratase / 3-hydroxybutyryl-CoA epimerase: RDV84_23595.
* (R)-3-Hydroxybutanoyl-CoA <=> Acetoacetyl-CoA. (R)-3-Hydroxybutanoyl-CoA + NADP+ <=> Acetoacetyl-CoA + NADPH + H+ (R01977, EC 1.1.1.36). Catalysed by acetoacetyl-CoA reductase: phbB (RDV84_09345), phbB (RDV84_23010), phbB (RDV84_23020).
* (R)-3-Hydroxybutanoyl-CoA <=> Poly-beta-hydroxybutyrate. n (R)-3-Hydroxybutanoyl-CoA <=> Poly-beta-hydroxybutyrate + n CoA (R04254, EC 2.3.1.304). Catalysed by poly[(R)-3-hydroxyalkanoate] polymerase subunit PhaC: RDV84_18125; poly[(R)-3-hydroxyalkanoate] polymerase subunit PhaE: phaE (RDV84_18120).
* Poly-beta-hydroxybutyrate <=> (R)-3-((R)-3-Hydroxybutanoyloxy)butanoate. Poly-beta-hydroxybutyrate + H2O <=> Poly[(R)-3-hydroxybutanoate]x + (R)-3-((R)-3-Hydroxybutanoyloxy)butanoate (R05118, EC 3.1.1.75). Catalysed by poly(3-hydroxybutyrate) depolymerase: phaZ (RDV84_24950).
* (R)-3-((R)-3-Hydroxybutanoyloxy)butanoate <=> (R)-3-Hydroxybutanoate. (R)-3-((R)-3-Hydroxybutanoyloxy)butanoate + H2O <=> 2 (R)-3-Hydroxybutanoate (R00048, EC 3.1.1.22). Catalysed by hydroxybutyrate-dimer hydrolase: RDV84_18110.

This pathway is Butanoate metabolism - Lysobacter yananisis.
KEGG pathway lya00650
Class: Metabolism > Carbohydrate metabolism
